# Valine Biosynthesis (SMP0395188, PW405558)

Organism: Brachyspira pilosicoli B2904
Category: Metabolite Pathway / Metabolic
Propagated by homology from SMP0000832

## Summary
The pathway of valine biosynthesis starts with pyruvic acid interacting with a hydrogen ion through a acetolactate synthase / acetohydroxybutanoate synthase or a acetohydroxybutanoate synthase / acetolactate synthase resulting in the release of carbon dioxide and (S)-2-acetolactate. The latter compound then interacts with a hydrogen ion through an NADPH driven acetohydroxy acid isomeroreductase resulting in the release of a NADP and an (R) 2,3-dihydroxy-3-methylvalerate. The latter compound is then dehydrated by a dihydroxy acid dehydratase resulting in the release of water and isovaleric acid. Isovaleric acid interacts with an L-glutamic acid through a Valine Transaminase resulting in a oxoglutaric acid and an L-valine. L-valine is then transported into the periplasmic space through a L-valine efflux transporter.

## Proteins
Membrane protein; Ketol-acid reductoisomerase (NADP(+)); Dihydroxy-acid dehydratase; Pyruvate dehydrogenase

## Genes in the diagram
azlC, ilvC, ilvD

## Compounds and other labels in the diagram
(R)-2,3-Dihydroxy-isovalerate; (S)-2-Acetolactate; Carbon dioxide; Hydrogen Ion; Isovaleric acid; L-Glutamic acid; L-Valine; NADP; NADPH; Oxoglutaric acid; Protein; Pyruvic acid; Water

## Reactions among these elements
1. 2 Pyruvic acid => (S)-2-Acetolactate + Carbon dioxide; catalysed by acetolactate synthase